Coenzyme metabolism > chlorophyll metabolism > chlorophyll biosynthesis > protochlorophyllide oxidoreductase (POR) activities > light-dependent POR
Actinidia chinensis, MapMan bin assignment (PLAZA 5.0)

Identifier: 7.13.1.4.1
Parent bin: Coenzyme metabolism > chlorophyll metabolism > chlorophyll biosynthesis > protochlorophyllide oxidoreductase (POR) activities

Genes assigned to this bin (4):
- Actinidia09867
- Actinidia09988
- Actinidia18758
- Actinidia26817
